A KEGG organism pathway
Organism: Methylobacterium terrae (Prokaryotes > Bacteria > Alphaproteobacteria > Methylobacterium)
The steps and any description are KEGG's general ones. This genome's genes are matched to them by orthology.

## Reaction sequence 1 (genes listed for only part of it)
1. AMP => IMP. Reaction R00181. No gene is listed for this step.
2. IMP => Inosine. IMP + H2O <=> Inosine + Orthophosphate (R01126, EC 3.1.3.5). Catalysed by 5'/3'-nucleotidase: DK419_17220; 5'-nucleotidase / UDP-sugar diphosphatase: DK419_00420.
3. From the substrate of step 1: AMP => Adenosine. AMP + H2O <=> Adenosine + Orthophosphate (R00183, EC 3.1.3.5). Catalysed by 5'/3'-nucleotidase: DK419_17220; 5'-nucleotidase / UDP-sugar diphosphatase: DK419_00420.
4. Adenosine => Inosine. Adenosine + H2O <=> Inosine + Ammonia (R01560, EC 3.5.4.4). Catalysed by purine-nucleoside/S-methyl-5'-thioadenosine phosphorylase / adenosine deaminase: pgeF (DK419_11705).
5. Inosine <=> Hypoxanthine. Inosine + Orthophosphate <=> Hypoxanthine + alpha-D-Ribose 1-phosphate (R01863, EC 2.4.2.1). Catalysed by purine-nucleoside phosphorylase: DK419_16800; purine-nucleoside/S-methyl-5'-thioadenosine phosphorylase / adenosine deaminase: pgeF.
6. Hypoxanthine => Xanthine. Hypoxanthine + NAD+ + H2O <=> Xanthine + NADH + H+ (R01768, EC 1.17.1.4). Catalysed by xanthine dehydrogenase YagR molybdenum-binding subunit: DK419_02965, DK419_19375, DK419_23705; xanthine dehydrogenase YagS FAD-binding subunit: DK419_02970, DK419_19370, DK419_23710; xanthine dehydrogenase YagT iron-sulfur-binding subunit: DK419_02975, DK419_19365, DK419_23715.
7. Xanthine => Urate. Xanthine + NAD+ + H2O <=> Urate + NADH + H+ (R02103, EC 1.17.1.4). Catalysed by xanthine dehydrogenase YagR molybdenum-binding subunit: DK419_02965, DK419_19375, DK419_23705; xanthine dehydrogenase YagS FAD-binding subunit: DK419_02970, DK419_19370, DK419_23710; xanthine dehydrogenase YagT iron-sulfur-binding subunit: DK419_02975, DK419_19365, DK419_23715.

## Reaction sequence 2
1. IMP => Xanthosine 5'-phosphate. IMP + NAD+ + H2O <=> Xanthosine 5'-phosphate + NADH + H+ (R01130, EC 1.1.1.205). Catalysed by IMP dehydrogenase: DK419_10545.
2. Xanthosine 5'-phosphate => GMP. ATP + Xanthosine 5'-phosphate + Ammonia <=> AMP + Diphosphate + GMP (R01230, EC 6.3.5.2). Catalysed by GMP synthase (glutamine-hydrolysing): DK419_05405, DK419_05770, DK419_23835. Alternatively: ATP + Xanthosine 5'-phosphate + L-Glutamine + H2O <=> AMP + Diphosphate + GMP + L-Glutamate (R01231, EC 6.3.5.2). Catalysed by GMP synthase (glutamine-hydrolysing): DK419_05405, DK419_05770, DK419_23835.
3. GMP <=> GDP. ATP + GMP <=> ADP + GDP (R00332, EC 2.7.4.8). Catalysed by guanylate kinase: DK419_07885.
4. GDP <=> GTP. ATP + GDP <=> ADP + GTP (R00330, EC 2.7.4.6). Catalysed by nucleoside-diphosphate kinase: DK419_24135.

## Reaction sequence 3
1. IMP => N6-(1,2-Dicarboxyethyl)-AMP. GTP + IMP + L-Aspartate <=> GDP + Orthophosphate + N6-(1,2-Dicarboxyethyl)-AMP (R01135, EC 6.3.4.4). Catalysed by adenylosuccinate synthase: DK419_10285.
2. N6-(1,2-Dicarboxyethyl)-AMP => AMP. N6-(1,2-Dicarboxyethyl)-AMP <=> Fumarate + AMP (R01083, EC 4.3.2.2). Catalysed by adenylosuccinate lyase: DK419_10320.
3. AMP <=> ADP. ATP + AMP <=> 2 ADP (R00127, EC 2.7.4.3). Catalysed by adenylate kinase: DK419_18945.
4. ADP <=> ATP. ATP + NDP <=> ADP + Nucleoside triphosphate (R00331, EC 2.7.4.6). Catalysed by nucleoside-diphosphate kinase: DK419_24135.

## Reaction sequence 4
1. GMP => Guanosine. GMP + H2O <=> Guanosine + Orthophosphate (R01227, EC 3.1.3.5). Catalysed by 5'/3'-nucleotidase: DK419_17220; 5'-nucleotidase / UDP-sugar diphosphatase: DK419_00420.
2. Guanosine <=> Guanine. Guanosine + Orthophosphate <=> Guanine + alpha-D-Ribose 1-phosphate (R02147, EC 2.4.2.1). Catalysed by purine-nucleoside phosphorylase: DK419_16800; purine-nucleoside/S-methyl-5'-thioadenosine phosphorylase / adenosine deaminase: pgeF.
3. Guanine => Xanthine. Guanine + H2O <=> Xanthine + Ammonia (R01676, EC 3.5.4.3). Catalysed by guanine deaminase: DK419_07680.
4. Xanthine => Urate. Reaction R02103 (DK419_02965, DK419_19375, DK419_23705, DK419_02970, DK419_19370, DK419_23710, DK419_02975, DK419_19365, DK419_23715), as in step 7 of reaction sequence 1.

## Reaction sequence 5
1. 5-Phospho-alpha-D-ribose 1-diphosphate + L-Glutamine => 5-Phosphoribosylamine. 5-Phosphoribosylamine + Diphosphate + L-Glutamate <=> L-Glutamine + 5-Phospho-alpha-D-ribose 1-diphosphate + H2O (R01072, EC 2.4.2.14). Catalysed by amidophosphoribosyltransferase: DK419_08900.
2. 5-Phosphoribosylamine => 5'-Phosphoribosylglycinamide. ATP + 5-Phosphoribosylamine + Glycine <=> ADP + Orthophosphate + 5'-Phosphoribosylglycinamide (R04144, EC 6.3.4.13). Catalysed by phosphoribosylamine---glycine ligase: DK419_16195.
3. 5'-Phosphoribosylglycinamide => 5'-Phosphoribosyl-N-formylglycinamide. 10-Formyltetrahydrofolate + 5'-Phosphoribosylglycinamide <=> Tetrahydrofolate + 5'-Phosphoribosyl-N-formylglycinamide (R04325, EC 2.1.2.2). Catalysed by phosphoribosylglycinamide formyltransferase 1: DK419_16840.
4. 5'-Phosphoribosyl-N-formylglycinamide => 2-(Formamido)-N1-(5'-phosphoribosyl)acetamidine. ATP + 5'-Phosphoribosyl-N-formylglycinamide + L-Glutamine + H2O <=> ADP + Orthophosphate + 2-(Formamido)-N1-(5'-phosphoribosyl)acetamidine + L-Glutamate (R04463, EC 6.3.5.3). Catalysed by phosphoribosylformylglycinamidine synthase subunit PurS: DK419_10620; phosphoribosylformylglycinamidine synthase subunit PurL: DK419_03930.
5. 2-(Formamido)-N1-(5'-phosphoribosyl)acetamidine => Aminoimidazole ribotide. ATP + 2-(Formamido)-N1-(5'-phosphoribosyl)acetamidine <=> ADP + Orthophosphate + Aminoimidazole ribotide (R04208, EC 6.3.3.1). Catalysed by phosphoribosylformylglycinamidine cyclo-ligase: DK419_16835.
6. Aminoimidazole ribotide => 5-Carboxyamino-1-(5-phospho-D-ribosyl)imidazole. ATP + Aminoimidazole ribotide + HCO3- <=> ADP + Orthophosphate + 5-Carboxyamino-1-(5-phospho-D-ribosyl)imidazole (R07404, EC 6.3.4.18). Catalysed by 5-(carboxyamino)imidazole ribonucleotide synthase: DK419_18700.
7. 5-Carboxyamino-1-(5-phospho-D-ribosyl)imidazole <=> 1-(5-Phospho-D-ribosyl)-5-amino-4-imidazolecarboxylate (R07405, EC 5.4.99.18). Catalysed by 5-(carboxyamino)imidazole ribonucleotide mutase: purE (DK419_18695).
8. 1-(5-Phospho-D-ribosyl)-5-amino-4-imidazolecarboxylate <=> 1-(5'-Phosphoribosyl)-5-amino-4-(N-succinocarboxamide)-imidazole. ATP + 1-(5-Phospho-D-ribosyl)-5-amino-4-imidazolecarboxylate + L-Aspartate <=> ADP + Orthophosphate + 1-(5'-Phosphoribosyl)-5-amino-4-(N-succinocarboxamide)-imidazole (R04591, EC 6.3.2.6). Catalysed by phosphoribosylaminoimidazole-succinocarboxamide synthase: DK419_05230, DK419_25370.
9. 1-(5'-Phosphoribosyl)-5-amino-4-(N-succinocarboxamide)-imidazole <=> 1-(5'-Phosphoribosyl)-5-amino-4-imidazolecarboxamide. 1-(5'-Phosphoribosyl)-5-amino-4-(N-succinocarboxamide)-imidazole <=> Fumarate + 1-(5'-Phosphoribosyl)-5-amino-4-imidazolecarboxamide (R04559, EC 4.3.2.2). Catalysed by adenylosuccinate lyase: DK419_10320.
10. 1-(5'-Phosphoribosyl)-5-amino-4-imidazolecarboxamide => 1-(5'-Phosphoribosyl)-5-formamido-4-imidazolecarboxamide. 10-Formyltetrahydrofolate + 1-(5'-Phosphoribosyl)-5-amino-4-imidazolecarboxamide <=> Tetrahydrofolate + 1-(5'-Phosphoribosyl)-5-formamido-4-imidazolecarboxamide (R04560, EC 2.1.2.3). Catalysed by phosphoribosylaminoimidazolecarboxamide formyltransferase / IMP cyclohydrolase: purH (DK419_07720).
11. 1-(5'-Phosphoribosyl)-5-formamido-4-imidazolecarboxamide <=> IMP. IMP + H2O <=> 1-(5'-Phosphoribosyl)-5-formamido-4-imidazolecarboxamide (R01127, EC 3.5.4.10). Catalysed by phosphoribosylaminoimidazolecarboxamide formyltransferase / IMP cyclohydrolase: purH.

## Reaction sequence 6 (genes listed for only part of it)
1. Xanthine => Urate. Reaction R02103 (DK419_02965, DK419_19375, DK419_23705, DK419_02970, DK419_19370, DK419_23710, DK419_02975, DK419_19365, DK419_23715), as in step 7 of reaction sequence 1.
2. Urate => 5-Hydroxyisourate. Urate + Oxygen + H2O <=> 5-Hydroxyisourate + Hydrogen peroxide (R02106, EC 1.7.3.3). Catalysed by urate oxidase: pucL (DK419_18885). Alternatively: Urate + NADH + H+ + Oxygen <=> 5-Hydroxyisourate + NAD+ + H2O (R09514, EC 1.14.13.113). Catalysed by FAD-dependent urate hydroxylase: DK419_05885, DK419_15075.
3. 5-Hydroxyisourate => 5-Hydroxy-2-oxo-4-ureido-2,5-dihydro-1H-imidazole-5-carboxylate. 5-Hydroxyisourate + H2O <=> 5-Hydroxy-2-oxo-4-ureido-2,5-dihydro-1H-imidazole-5-carboxylate (R06601, EC 3.5.2.17). Catalysed by 5-hydroxyisourate hydrolase: DK419_06050, uraH (DK419_23730).
4. 5-Hydroxy-2-oxo-4-ureido-2,5-dihydro-1H-imidazole-5-carboxylate => (S)-Allantoin. Reaction R06604. No gene is listed for this step.
5. (S)-Allantoin <=> Allantoate. (S)-Allantoin + H2O <=> Allantoate (R02425, EC 3.5.2.5). Catalysed by allantoinase: DK419_05830.
6. Allantoate <=> Urea. Reaction R02422. No gene is listed for this step.

## Reaction sequence 7
1. ADP => dADP. dADP + Thioredoxin disulfide + H2O <=> Thioredoxin + ADP (R02017, EC 1.17.4.1). Catalysed by ribonucleoside-diphosphate reductase alpha chain: DK419_23805.
2. dADP <=> dATP. ATP + dADP <=> ADP + dATP (R01137, EC 2.7.4.6). Catalysed by nucleoside-diphosphate kinase: DK419_24135.
3. New starting compound: GDP => dGDP. dGDP + Thioredoxin disulfide + H2O <=> GDP + Thioredoxin (R02019, EC 1.17.4.1). Catalysed by ribonucleoside-diphosphate reductase alpha chain: DK419_23805.
4. dGDP <=> dGTP. ATP + dGDP <=> ADP + dGTP (R01857, EC 2.7.4.6). Catalysed by nucleoside-diphosphate kinase: DK419_24135.
5. New starting compound: CDP => dCDP. dCDP + Thioredoxin disulfide + H2O <=> Thioredoxin + CDP (R02024, EC 1.17.4.1). Catalysed by ribonucleoside-diphosphate reductase alpha chain: DK419_23805.
6. dCDP => dCTP. ATP + dCDP <=> ADP + dCTP (R02326, EC 2.7.4.6). Catalysed by nucleoside-diphosphate kinase: DK419_24135.
7. New starting compound: UDP => dUDP. dUDP + Thioredoxin disulfide + H2O <=> Thioredoxin + UDP (R02018, EC 1.17.4.1). Catalysed by ribonucleoside-diphosphate reductase alpha chain: DK419_23805.
8. dUDP => dUTP. ATP + dUDP <=> ADP + dUTP (R02331, EC 2.7.4.6). Catalysed by nucleoside-diphosphate kinase: DK419_24135.

## Further reactions
- D-Ribose 5-phosphate => 5-Phospho-alpha-D-ribose 1-diphosphate. ATP + D-Ribose 5-phosphate <=> AMP + 5-Phospho-alpha-D-ribose 1-diphosphate (R01049, EC 2.7.6.1). Catalysed by ribose-phosphate pyrophosphokinase: DK419_16180.
- 1-(5'-Phosphoribosyl)-5-amino-4-imidazolecarboxamide <=> 5-Amino-4-imidazolecarboxyamide. 1-(5'-Phosphoribosyl)-5-amino-4-imidazolecarboxamide + Diphosphate <=> 5-Amino-4-imidazolecarboxyamide + 5-Phospho-alpha-D-ribose 1-diphosphate (R04378, EC 2.4.2.7). Catalysed by adenine phosphoribosyltransferase: DK419_10630.
- AMP => Adenine. AMP + H2O <=> Adenine + D-Ribose 5-phosphate (R00182, EC 3.2.2.4). Catalysed by AMP nucleosidase: DK419_14700.
- Adenine => Hypoxanthine. Adenine + H2O <=> Hypoxanthine + Ammonia (R01244, EC 3.5.4.2). Catalysed by adenine deaminase: ade (DK419_22695).
- Hypoxanthine => IMP. IMP + Diphosphate <=> Hypoxanthine + 5-Phospho-alpha-D-ribose 1-diphosphate (R01132, EC 2.4.2.8). Catalysed by hypoxanthine phosphoribosyltransferase: hpt (DK419_19865).
- Adenine <=> Deoxyadenosine. Deoxyadenosine + Orthophosphate <=> Adenine + 2-Deoxy-D-ribose 1-phosphate (R02557, EC 2.4.2.1). Catalysed by purine-nucleoside phosphorylase: DK419_16800.
- dAMP <=> dADP. ATP + dAMP <=> ADP + dADP (R01547, EC 2.7.4.3). Catalysed by adenylate kinase: DK419_18945.
- dAMP <=> Deoxyadenosine. dAMP + H2O <=> Deoxyadenosine + Orthophosphate (R02088, EC 3.1.3.5, 3.1.3.89). Catalysed by 5'/3'-nucleotidase: DK419_17220; 5'-nucleotidase: DK419_06330; 5'-nucleotidase / UDP-sugar diphosphatase: DK419_00420.
- Deoxyinosine <=> Hypoxanthine. Deoxyinosine + Orthophosphate <=> Hypoxanthine + 2-Deoxy-D-ribose 1-phosphate (R02748, EC 2.4.2.1). Catalysed by purine-nucleoside phosphorylase: DK419_16800.
- AMP <=> Adenine. AMP + Diphosphate <=> Adenine + 5-Phospho-alpha-D-ribose 1-diphosphate (R00190, EC 2.4.2.7). Catalysed by adenine phosphoribosyltransferase: DK419_10630.
- Adenosine <=> Adenine. Adenosine + Orthophosphate <=> Adenine + alpha-D-Ribose 1-phosphate (R01561, EC 2.4.2.1). Catalysed by purine-nucleoside phosphorylase: DK419_16800; purine-nucleoside/S-methyl-5'-thioadenosine phosphorylase / adenosine deaminase: pgeF.
- Xanthine => Xanthosine 5'-phosphate. Xanthosine 5'-phosphate + Diphosphate <=> Xanthine + 5-Phospho-alpha-D-ribose 1-diphosphate (R02142, EC 2.4.2.22, 2.4.2.8). Catalysed by hypoxanthine phosphoribosyltransferase: hpt; xanthine phosphoribosyltransferase: DK419_00755.
- Xanthosine 5'-phosphate => Xanthosine. Xanthosine 5'-phosphate + H2O <=> Xanthosine + Orthophosphate (R02719, EC 3.1.3.5). Catalysed by 5'/3'-nucleotidase: DK419_17220; 5'-nucleotidase / UDP-sugar diphosphatase: DK419_00420.
- Xanthosine <=> Xanthine. Xanthosine + Orthophosphate <=> Xanthine + alpha-D-Ribose 1-phosphate (R02297, EC 2.4.2.1). Catalysed by purine-nucleoside phosphorylase: DK419_16800.
- (S)-Allantoin <=> (R)(-)-Allantoin (R03925, EC 5.1.99.3). Catalysed by allantoin racemase: DK419_02160, DK419_20100.
- Allantoate => (S)-Ureidoglycine. Allantoate + H2O <=> (S)-Ureidoglycine + Ammonia + CO2 (R02423, EC 3.5.3.9). Catalysed by allantoate deiminase: DK419_09470, DK419_20420.
- (S)-Ureidoglycolate <=> Urea + Glyoxylate. (S)-Ureidoglycolate <=> Glyoxylate + Urea (R00776, EC 4.3.2.3). Catalysed by ureidoglycolate lyase: DK419_02765.
- Urea => HCO3- + Ammonia. Urea + 2 H2O <=> HCO3- + 2 Ammonia (R13420, EC 3.5.1.5). Catalysed by urease subunit alpha: ureC (DK419_22615); urease subunit gamma/beta: DK419_22620.
- Oxamate => Oxalate + Ammonia. Oxamate + H2O <=> Oxalate + Ammonia (R11617, EC 3.5.1.126). Catalysed by oxamate amidohydrolase: DK419_05180.
- ATP => AMP. ATP + H2O <=> AMP + Diphosphate (R00087, EC 3.6.1.9). Catalysed by nucleoside triphosphate diphosphatase: DK419_26065.
- ATP => 3',5'-Cyclic AMP. ATP <=> 3',5'-Cyclic AMP + Diphosphate (R00089, EC 4.6.1.1). Catalysed by adenylate cyclase: DK419_07740, DK419_08535, DK419_13665, DK419_14055, DK419_23150, DK419_26030, DK419_26470, DK419_26755.
- 3',5'-Cyclic AMP => AMP. 3',5'-Cyclic AMP + H2O <=> AMP (R00191, EC 3.1.4.53). Catalysed by 3',5'-cyclic-AMP phosphodiesterase: DK419_12540, DK419_25600.
- Guanine => GMP. GMP + Diphosphate <=> Guanine + 5-Phospho-alpha-D-ribose 1-diphosphate (R01229, EC 2.4.2.22, 2.4.2.8). Catalysed by hypoxanthine phosphoribosyltransferase: hpt; xanthine phosphoribosyltransferase: DK419_00755.
- dGTP => dGMP. dGTP + H2O <=> dGMP + Diphosphate (R01855, EC 3.6.1.-). Catalysed by XTP/dITP diphosphohydrolase: rdgB (DK419_23345).
- dGMP <=> Deoxyguanosine. dGMP + H2O <=> Deoxyguanosine + Orthophosphate (R01968, EC 3.1.3.5, 3.1.3.89). Catalysed by 5'/3'-nucleotidase: DK419_17220; 5'-nucleotidase: DK419_06330; 5'-nucleotidase / UDP-sugar diphosphatase: DK419_00420.
- dGMP <=> dGDP. ATP + dGMP <=> ADP + dGDP (R02090, EC 2.7.4.8). Catalysed by guanylate kinase: DK419_07885.
- N6-Succino-2-amino-2'-deoxyadenylate => dZMP. N6-Succino-2-amino-2'-deoxyadenylate <=> dZMP + Fumarate (R12851, EC 4.3.2.2). Catalysed by adenylosuccinate lyase: DK419_10320.
- dZMP => dZDP. dZMP + ATP <=> dZDP + ADP (R12852, EC 2.7.4.8). Catalysed by guanylate kinase: DK419_07885.
- dZDP => dZTP. dZDP + ATP <=> dZTP + ADP (R12853, EC 2.7.4.6). Catalysed by nucleoside-diphosphate kinase: DK419_24135.
- Deoxyguanosine <=> Guanine. Deoxyguanosine + Orthophosphate <=> Guanine + 2-Deoxy-D-ribose 1-phosphate (R01969, EC 2.4.2.1). Catalysed by purine-nucleoside phosphorylase: DK419_16800.
- GTP => GMP. GTP + H2O <=> GMP + Diphosphate (R00426, EC 3.6.1.9). Catalysed by nucleoside triphosphate diphosphatase: DK419_26065.
- GTP => Guanosine 3'-diphosphate 5'-triphosphate. ATP + GTP <=> AMP + Guanosine 3'-diphosphate 5'-triphosphate (R00429, EC 2.7.6.5). Catalysed by GTP diphosphokinase / guanosine-3',5'-bis(diphosphate) 3'-diphosphatase: DK419_07930.
- Guanosine 3'-diphosphate 5'-triphosphate <=> Guanosine 3',5'-bis(diphosphate). Guanosine 3'-diphosphate 5'-triphosphate + H2O <=> Guanosine 3',5'-bis(diphosphate) + Orthophosphate (R03409, EC 3.6.1.11, 3.6.1.40). Catalysed by exopolyphosphatase / guanosine-5'-triphosphate,3'-diphosphate pyrophosphatase: DK419_00070, ppx (DK419_16810).
- Guanosine 3',5'-bis(diphosphate) <=> GDP. Guanosine 3',5'-bis(diphosphate) + H2O <=> GDP + Diphosphate (R00336, EC 3.1.7.2). Catalysed by GTP diphosphokinase / guanosine-3',5'-bis(diphosphate) 3'-diphosphatase: DK419_07930.
- GTP => 3',5'-Cyclic GMP. GTP <=> 3',5'-Cyclic GMP + Diphosphate (R00434, EC 4.6.1.1). Catalysed by adenylate cyclase: DK419_07740, DK419_08535, DK419_13665, DK419_14055, DK419_23150, DK419_26030, DK419_26470, DK419_26755.
- IDP <=> ITP. ATP + IDP <=> ADP + ITP (R00722, EC 2.7.4.6). Catalysed by nucleoside-diphosphate kinase: DK419_24135.
- ITP => IMP. ITP + H2O <=> IMP + Diphosphate (R00720, EC 3.6.1.66). Catalysed by XTP/dITP diphosphohydrolase: rdgB; nucleoside triphosphate diphosphatase: DK419_26065.
- alpha-D-Ribose 1-phosphate <=> D-Ribose 5-phosphate (R01057, EC 5.4.2.2, 5.4.2.7). Catalysed by phosphoglucomutase: DK419_00735; phosphopentomutase: DK419_27250.
- XTP => Xanthosine 5'-phosphate. XTP + H2O <=> Xanthosine 5'-phosphate + Diphosphate (R02720, EC 3.6.1.66). Catalysed by XTP/dITP diphosphohydrolase: rdgB.
- dIDP <=> dITP. ATP + dIDP <=> ADP + dITP (R03530, EC 2.7.4.6). Catalysed by nucleoside-diphosphate kinase: DK419_24135.
- dITP => 2'-Deoxyinosine 5'-phosphate. dITP + H2O <=> 2'-Deoxyinosine 5'-phosphate + Diphosphate (R03531, EC 3.6.1.66). Catalysed by XTP/dITP diphosphohydrolase: rdgB.
- 2',3'-Cyclic AMP => 3'-AMP. 2',3'-Cyclic AMP + H2O <=> 3'-AMP (R03537, EC 3.1.4.16). Catalysed by 2',3'-cyclic-nucleotide 2'-phosphodiesterase: DK419_05725.
- 3'-AMP => Adenosine. 3'-AMP + H2O <=> Adenosine + Orthophosphate (R01562, EC 3.1.3.6). Catalysed by 5'/3'-nucleotidase: DK419_17220.
- 2',3'-Cyclic GMP => Guanosine 3'-phosphate. 2',3'-Cyclic GMP + H2O <=> Guanosine 3'-phosphate (R05135, EC 3.1.4.16). Catalysed by 2',3'-cyclic-nucleotide 2'-phosphodiesterase: DK419_05725.
- Guanosine 3'-phosphate => Guanosine. Guanosine 3'-phosphate + H2O <=> Guanosine + Orthophosphate (R02148, EC 3.1.3.6). Catalysed by 5'/3'-nucleotidase: DK419_17220.
- Sulfate => Adenylyl sulfate. ATP + Sulfate <=> Diphosphate + Adenylyl sulfate (R00529, EC 2.7.7.4). Catalysed by sulfate adenylyltransferase subunit 1: DK419_27425; sulfate adenylyltransferase subunit 2: DK419_27430.
- Adenylyl sulfate => 3'-Phosphoadenylyl sulfate. ATP + Adenylyl sulfate <=> ADP + 3'-Phosphoadenylyl sulfate (R00509, EC 2.7.1.25). Catalysed by adenylylsulfate kinase: cysC (DK419_09725).

Name of this pathway: Purine metabolism - Methylobacterium terrae
KEGG pathway mtea00230
Class: Metabolism > Nucleotide metabolism

## Modules complete in this genome
- Adenine ribonucleotide biosynthesis, IMP => ADP,ATP (M00049)
- Guanine ribonucleotide biosynthesis, IMP => GDP,GTP (M00050)
- PRPP biosynthesis, ribose-5P => PRPP (M00005)
- Guanine ribonucleotide degradation, GMP => Urate (M00959)
- Adenine ribonucleotide degradation, AMP => Urate (M00958)
